Tocopherol biosynthesis in Oryza meyeriana var. granulata

Class: Cofactor biosynthesis. Proteins placed by automatic annotation (unreviewed entries).

Other members. Genes: E2562_019160 (A0A6G1CQG3), E2562_032570 (A0A6G1CU83), E2562_008913 (A0A6G1D0K4)
